Non-phosphorylated Entner-Doudoroff pathway in Undibacterium parvum DSM 23061

Genome GCF_003955735.1 (Betaproteobacteria); 6 of 11 orthologous groups present.

- Gdh, Glucose 1-dehydrogenase (COG1063; EC 1.1.1.47): EJN92_RS19970 (WP_126129435.1, 345 aa)
- Gld, Glucose 1-dehydrogenase (COG2303; EC 1.1.5.9): EJN92_RS07720 (WP_126127281.1, 429 aa), EJN92_RS08540 (WP_126127423.1, 540 aa), EJN92_RS09020 (WP_126127512.1, 541 aa)
- GntF, Gluconate kinase (COG1070; EC 2.7.1.12): EJN92_RS04065 (WP_126126639.1, 519 aa)
- CutA, Glyceraldehyde dehydrogenase large chain (COG1529; EC 1.2.99.8): EJN92_RS01405 (WP_126126198.1, 754 aa), EJN92_RS18450 (WP_126129164.1, 776 aa)
- CutC, Glyceraldehyde dehydrogenase small chain (COG2080; EC 1.2.99.8): EJN92_RS16965 (WP_126128900.1, 155 aa), EJN92_RS18455 (WP_126129165.1, 164 aa)
- GckA, Glycerate 2-kinase (COG2379; EC 2.7.1.165): EJN92_RS07490 (WP_126127238.1, 422 aa)
Not found in this genome: Gnl (COG3386), GntK (COG3265), Gad (COG4948), CutB (COG1319), GarK (COG1929)
